One subsystem of AGORA2 Klebsiella oxytoca ERR2221399, a genome-scale metabolic model of Klebsiella oxytoca ERR2221399, version 2.01: 24 reactions and 32 genes.
Reactions are grouped by the subsystem they have in other AGORA2 strains.

1. succinate dehyrdogenase, EC 1.3.99.1
   Flavin adenine dinucleotide reduced + Ubiquinone-8 ⇌ Flavin adenine dinucleotide oxidized + Ubiquinol-8  (cytoplasm)
   Genes: ((ERR2221399.contigs.RAST.CDS.5561 or ERR2221399.contigs.RAST.CDS.4245) and (ERR2221399.contigs.RAST.CDS.4246 or ERR2221399.contigs.RAST.CDS.5562)) or ERR2221399.contigs.RAST.CDS.4243 or ERR2221399.contigs.RAST.CDS.4244

2. 3-Carboxy-1-hydroxypropyl-ThPP:lipoamide, EC 1.2.4.2
   3-Carboxy-1-hydroxypropyl-ThPP + lipoamide ⇌ S-Succinyldihydrolipoamide + Thiamine diphosphate  (cytoplasm)
   Genes: ERR2221399.contigs.RAST.CDS.4247

3. 2-oxoglutarate dehydrogenase, EC 1.2.4.2
   2-Oxoglutarate + proton + Thiamine diphosphate → 3-Carboxy-1-hydroxypropyl-ThPP + Carbon dioxide  (cytoplasm)
   Genes: ERR2221399.contigs.RAST.CDS.4247

4. aconitase (half-reaction A, Citrate hydro-lyase), EC 4.2.1.3
   Citrate ⇌ cis-Aconitate + Water  (cytoplasm)
   Genes: ERR2221399.contigs.RAST.CDS.1169 or (unknown gene and ERR2221399.contigs.RAST.CDS.2505)

5. aconitase (half-reaction B, Isocitrate hydro-lyase), EC 4.2.1.3
   cis-Aconitate + Water ⇌ Isocitrate  (cytoplasm)
   Genes: ERR2221399.contigs.RAST.CDS.1169 or (unknown gene and ERR2221399.contigs.RAST.CDS.2505)

6. Isocitrate Dehydrogenase (NADP), EC 1.1.1.42
   Isocitrate + Nicotinamide adenine dinucleotide phosphate → 2-Oxoglutarate + Carbon dioxide + Nicotinamide adenine dinucleotide phosphate - reduced  (cytoplasm)

7. Isocitrate lyase, EC 4.1.3.1
   Isocitrate → glyoxylate + Succinate  (cytoplasm)
   Genes: ERR2221399.contigs.RAST.CDS.485

8. succinate dehydrogenase, EC 1.3.5.2
   Flavin adenine dinucleotide oxidized + Succinate ⇌ Flavin adenine dinucleotide reduced + Fumarate  (cytoplasm)
   Genes: ERR2221399.contigs.RAST.CDS.4243 or ERR2221399.contigs.RAST.CDS.4244 or ((ERR2221399.contigs.RAST.CDS.5561 or ERR2221399.contigs.RAST.CDS.4245) and unknown gene and (ERR2221399.contigs.RAST.CDS.4246 or ERR2221399.contigs.RAST.CDS.5562)) or ERR2221399.contigs.RAST.CDS.5564 or ERR2221399.contigs.RAST.CDS.4834 or ERR2221399.contigs.RAST.CDS.5563

9. fumarate reductase, EC 1.3.99.1
   Fumarate + Menaquinol 8 → Menaquinone 8 + Succinate  (cytoplasm)
   Genes: ERR2221399.contigs.RAST.CDS.4245 or ERR2221399.contigs.RAST.CDS.5561 or (ERR2221399.contigs.RAST.CDS.4243 and ERR2221399.contigs.RAST.CDS.5563 and ERR2221399.contigs.RAST.CDS.5564 and ERR2221399.contigs.RAST.CDS.4244 and ERR2221399.contigs.RAST.CDS.4834 and unknown gene) or ((ERR2221399.contigs.RAST.CDS.5561 or ERR2221399.contigs.RAST.CDS.4245) and (ERR2221399.contigs.RAST.CDS.4246 or ERR2221399.contigs.RAST.CDS.5562))

10. Malate dehydrogenase (menaquinone 8 as acceptor), EC 1.1.5.4
   L-malate + Menaquinone 8 → Menaquinol 8 + Oxaloacetate  (cytoplasm)
   Genes: ERR2221399.contigs.RAST.CDS.4828 or ERR2221399.contigs.RAST.CDS.2123

11. citrate synthase, EC 2.3.3.1, 2.3.3.16, 2.3.3.3
   Acetyl-CoA + Water + Oxaloacetate → Citrate + Coenzyme A + proton  (cytoplasm)

12. Citrate Lyase, EC 4.1.3.6
   Citrate → Acetate + Oxaloacetate  (cytoplasm)
   Genes: ERR2221399.contigs.RAST.CDS.1074 or ERR2221399.contigs.RAST.CDS.1075 or ERR2221399.contigs.RAST.CDS.1073

13. Malate Dehydrogenase, EC 1.1.1.299, 1.1.1.37
   L-malate + Nicotinamide adenine dinucleotide ⇌ proton + Nicotinamide adenine dinucleotide - reduced + Oxaloacetate  (cytoplasm)
   Genes: ERR2221399.contigs.RAST.CDS.4987 or ERR2221399.contigs.RAST.CDS.149

14. Oxaloacetate synthase, reversible, EC 2.3.3.1, 2.3.3.3, 4.1.3.7
   Citrate + Coenzyme A + proton ⇌ Acetyl-CoA + Water + Oxaloacetate  (cytoplasm)
   Genes: ERR2221399.contigs.RAST.CDS.1507 or ERR2221399.contigs.RAST.CDS.4242

15. phosphoenolpyruvate carboxykinase, EC 4.1.1.49
   ATP + Oxaloacetate → ADP + Carbon dioxide + Phosphoenolpyruvate  (cytoplasm)
   Genes: ERR2221399.contigs.RAST.CDS.5150 or ERR2221399.contigs.RAST.CDS.874

16. succinate dehydrogenase (irreversible), EC 1.3.5.2
   Ubiquinone-8 + Succinate → Fumarate + Ubiquinol-8  (cytoplasm)
   Genes: ERR2221399.contigs.RAST.CDS.4245 or ERR2221399.contigs.RAST.CDS.5561 or (ERR2221399.contigs.RAST.CDS.5563 and ERR2221399.contigs.RAST.CDS.4243 and ERR2221399.contigs.RAST.CDS.4834 and unknown gene and ERR2221399.contigs.RAST.CDS.4244 and ERR2221399.contigs.RAST.CDS.5564) or ((ERR2221399.contigs.RAST.CDS.4245 or ERR2221399.contigs.RAST.CDS.5561) and (ERR2221399.contigs.RAST.CDS.5562 or ERR2221399.contigs.RAST.CDS.4246))

17. fumarate reductase, EC 1.3.99.1
   2-Demethylmenaquinol 8 + Fumarate → 2-Demethylmenaquinone 8 + Succinate  (cytoplasm)
   Genes: ERR2221399.contigs.RAST.CDS.4245 or ERR2221399.contigs.RAST.CDS.5561 or (ERR2221399.contigs.RAST.CDS.4243 and ERR2221399.contigs.RAST.CDS.5563 and ERR2221399.contigs.RAST.CDS.5564 and ERR2221399.contigs.RAST.CDS.4244 and ERR2221399.contigs.RAST.CDS.4834 and unknown gene) or ((ERR2221399.contigs.RAST.CDS.4246 or ERR2221399.contigs.RAST.CDS.5562) and (ERR2221399.contigs.RAST.CDS.5561 or ERR2221399.contigs.RAST.CDS.4245))

18. succinyl-CoA synthetase (ADP-forming), EC 6.2.1.5
   ATP + Coenzyme A + Succinate ⇌ ADP + hydrogenphosphate + Succinyl-CoA  (cytoplasm)
   Genes: ERR2221399.contigs.RAST.CDS.4250 and ERR2221399.contigs.RAST.CDS.4249

19. succinyl-CoA:enzyme N6-(dihydrolipoyl)lysine S-succinyltransferase, irreversible
   dihydrolipoamide + Succinyl-CoA → S-Succinyldihydrolipoamide + Coenzyme A  (cytoplasm)
   Genes: ERR2221399.contigs.RAST.CDS.4248

20. fumarate reductase, EC 1.3.99.1
   Fumarate + Ubiquinol-8 → Ubiquinone-8 + Succinate  (cytoplasm)

21. Fumarase, EC 4.2.1.2
   Fumarate + Water ⇌ L-malate  (cytoplasm)
   Genes: ERR2221399.contigs.RAST.CDS.4262 or ERR2221399.contigs.RAST.CDS.4870 or ERR2221399.contigs.RAST.CDS.4838 or ERR2221399.contigs.RAST.CDS.4869

22. (S)-Malate:FAD oxidoreductase, irreversible
   Flavin adenine dinucleotide oxidized + L-malate → Flavin adenine dinucleotide reduced + Oxaloacetate  (cytoplasm)
   Genes: ERR2221399.contigs.RAST.CDS.2123 or ERR2221399.contigs.RAST.CDS.4828

23. Malate dehydrogenase (ubiquinone 8 as acceptor), EC 1.1.5.4
   L-malate + Ubiquinone-8 → Oxaloacetate + Ubiquinol-8  (cytoplasm)
   Genes: ERR2221399.contigs.RAST.CDS.2123 or ERR2221399.contigs.RAST.CDS.4828

24. malic enzyme (NAD), EC 1.1.1.38
   L-malate + Nicotinamide adenine dinucleotide → Carbon dioxide + Nicotinamide adenine dinucleotide - reduced + Pyruvate  (cytoplasm)
   Genes: ERR2221399.contigs.RAST.CDS.3172

Genes: ERR2221399.contigs.RAST.CDS.4247, ERR2221399.contigs.RAST.CDS.1169, ERR2221399.contigs.RAST.CDS.2505, ERR2221399.contigs.RAST.CDS.1074, ERR2221399.contigs.RAST.CDS.1075, ERR2221399.contigs.RAST.CDS.1073, ERR2221399.contigs.RAST.CDS.4245, ERR2221399.contigs.RAST.CDS.5561, ERR2221399.contigs.RAST.CDS.4243, ERR2221399.contigs.RAST.CDS.5563, ERR2221399.contigs.RAST.CDS.5564, ERR2221399.contigs.RAST.CDS.4244, ERR2221399.contigs.RAST.CDS.4834, ERR2221399.contigs.RAST.CDS.4246, ERR2221399.contigs.RAST.CDS.5562, ERR2221399.contigs.RAST.CDS.4262, ERR2221399.contigs.RAST.CDS.4870, ERR2221399.contigs.RAST.CDS.4838, ERR2221399.contigs.RAST.CDS.4869, ERR2221399.contigs.RAST.CDS.485, ERR2221399.contigs.RAST.CDS.2123, ERR2221399.contigs.RAST.CDS.4828, ERR2221399.contigs.RAST.CDS.4987, ERR2221399.contigs.RAST.CDS.149, ERR2221399.contigs.RAST.CDS.3172, ERR2221399.contigs.RAST.CDS.1507, ERR2221399.contigs.RAST.CDS.4242, ERR2221399.contigs.RAST.CDS.5150, ERR2221399.contigs.RAST.CDS.874, ERR2221399.contigs.RAST.CDS.4250, ERR2221399.contigs.RAST.CDS.4249, ERR2221399.contigs.RAST.CDS.4248

Subsystem: Citric acid cycle